Organism: Cenchrus purpureus
Source: MapMan bin assignment (PLAZA 5.0)

Genes assigned to this bin (2):
- GWHGAORA013107
- GWHGAORA013123

MapMan bin: Enzyme classification > EC_2 transferases > EC_2.2 transferase transferring aldehyde or ketonic group
Identifier: 50.2.2
Parent bin: Enzyme classification > EC_2 transferases
